Organism: Solilutibacter tolerans. Proteins placed by automatic annotation (unreviewed entries).

Sub-pathway: (R)-lactate from methylglyoxal
Step 2 of 2: hydroxyacylglutathione hydrolase (EC 3.1.2.6). Genes: gloB (SAMN05421546_1759, A0A1N6VES9)
  an S-(2-hydroxyacyl)glutathione + H2O = a 2-hydroxy carboxylate + glutathione + H(+) [RHEA:21864]

Pathway: methylglyoxal degradation (secondary metabolite metabolism) in Solilutibacter tolerans.
